AGORA2 Escherichia coli FDAARGOS 170: Vitamin B6 metabolism
Organism: Escherichia coli FDAARGOS 170
13 reactions and 12 genes.

- D-Erythrose 4-phosphate + Water + Nicotinamide adenine dinucleotide <=> 4-Phospho-D-erythronate + 2 proton + Nicotinamide adenine dinucleotide - reduced in the cytosol. Erythrose 4-phosphate dehydrogenase (EC 1.2.1.72), encoded by (Escherichia_coli_FDAARGOS_170__.RAST.CDS.2658 or Escherichia_coli_FDAARGOS_170__.RAST.CDS.3041) or Escherichia_coli_FDAARGOS_170__.RAST.CDS.1412. MetaNetX MNXR1822.
- 4-Phospho-D-erythronate + Nicotinamide adenine dinucleotide <=> proton + Nicotinamide adenine dinucleotide - reduced + 2-Oxo-3-hydroxy-4-phosphobutanoate in the cytosol. Erythronate 4-phosphate (4per) dehydrogenase (EC 1.1.1.290), encoded by Escherichia_coli_FDAARGOS_170__.RAST.CDS.1954. MetaNetX MNXR4160.
- L-glutamate + 2-Oxo-3-hydroxy-4-phosphobutanoate <=> 2-Oxoglutarate + O-Phospho-4-hydroxy-L-threonine in the cytosol. O-Phospho-4-hydroxy-L-threonine:2-oxoglutarate aminotransferase (EC 2.6.1.52), encoded by Escherichia_coli_FDAARGOS_170__.RAST.CDS.3711. MetaNetX MNXR32039.
- Water + O-Phospho-4-hydroxy-L-threonine => 4-Hydroxy-L-threonine + hydrogenphosphate in the cytosol. 4-Hydroxy-L-threonine synthase (EC 4.2.3.1), encoded by Escherichia_coli_FDAARGOS_170__.RAST.CDS.4618. MetaNetX MNXR239.
- Nicotinamide adenine dinucleotide + O-Phospho-4-hydroxy-L-threonine <=> 2-Amino-3-oxo-4-phosphonooxybutyrate + proton + Nicotinamide adenine dinucleotide - reduced in the cytosol. NAD-dependent threonine 4-phosphate dehydrogenase (EC 1.1.1.262), encoded by Escherichia_coli_FDAARGOS_170__.RAST.CDS.3925 or Escherichia_coli_FDAARGOS_170__.RAST.CDS.4565. MetaNetX MNXR85368.
- 2-Amino-3-oxo-4-phosphonooxybutyrate + proton => 3-Amino-2-oxopropyl phosphate + Carbon dioxide in the cytosol. 4-hydroxythreonine-4-phosphate dehydrogenase (EC 1.1.1.262), no gene assigned. MetaNetX MNXR85587.
- 3-Amino-2-oxopropyl phosphate + 1-deoxy-D-xylulose 5-phosphate => 2 Water + proton + Pyridoxine 5-phosphate + hydrogenphosphate in the cytosol. pyridoxine 5-phosphate synthase (EC 2.6.99.2), encoded by Escherichia_coli_FDAARGOS_170__.RAST.CDS.1743. MetaNetX MNXR8716.
- O2 + Pyridoxine 5-phosphate => Hydrogen peroxide + Pyridoxal 5-phosphate in the cytosol. Pyridoxine 5-Phosphate Oxidase (EC 1.4.3.5), encoded by Escherichia_coli_FDAARGOS_170__.RAST.CDS.2803. MetaNetX MNXR4138.
- Nicotinamide adenine dinucleotide + Pyridoxine 5-phosphate => proton + Nicotinamide adenine dinucleotide - reduced + Pyridoxal 5-phosphate in the cytosol. pyridoxine 5-phosphate oxidase (anaerboic (EC 1.4.3.5), no gene assigned.
- ATP + Pyridoxamine => ADP + proton + Pyridoxamine 5-phosphate in the cytosol. Pyridoxamine Kinase (EC 2.7.1.35), encoded by Escherichia_coli_FDAARGOS_170__.RAST.CDS.2805 or Escherichia_coli_FDAARGOS_170__.RAST.CDS.1869. Rhea 25107; KEGG R02493; MetaNetX MNXR103357.
- Water + O2 + Pyridoxamine 5-phosphate => Hydrogen peroxide + Ammonium + Pyridoxal 5-phosphate in the cytosol. Pyridoxamine 5-Phosphate Oxidase (EC 1.4.3.5), encoded by Escherichia_coli_FDAARGOS_170__.RAST.CDS.2803. MetaNetX MNXR84084.
- ATP + Pyridoxal => ADP + proton + Pyridoxal 5-phosphate in the cytosol. Pyridoxal Kinase (EC 2.7.1.35), encoded by Escherichia_coli_FDAARGOS_170__.RAST.CDS.1869 or Escherichia_coli_FDAARGOS_170__.RAST.CDS.2805. Rhea 10227; KEGG R00174; MetaNetX MNXR103361.
- ATP + Pyridoxine => ADP + proton + Pyridoxine 5-phosphate in the cytosol. Pyridoxine Kinase (EC 2.7.1.35), encoded by Escherichia_coli_FDAARGOS_170__.RAST.CDS.1869 or Escherichia_coli_FDAARGOS_170__.RAST.CDS.2805. Rhea 25111; KEGG R01909; MetaNetX MNXR103362.

Genes: Escherichia_coli_FDAARGOS_170__.RAST.CDS.4618, Escherichia_coli_FDAARGOS_170__.RAST.CDS.2658, Escherichia_coli_FDAARGOS_170__.RAST.CDS.3041, Escherichia_coli_FDAARGOS_170__.RAST.CDS.1412, Escherichia_coli_FDAARGOS_170__.RAST.CDS.3711, Escherichia_coli_FDAARGOS_170__.RAST.CDS.2803, Escherichia_coli_FDAARGOS_170__.RAST.CDS.1743, Escherichia_coli_FDAARGOS_170__.RAST.CDS.1954, Escherichia_coli_FDAARGOS_170__.RAST.CDS.3925, Escherichia_coli_FDAARGOS_170__.RAST.CDS.4565, Escherichia_coli_FDAARGOS_170__.RAST.CDS.2805, Escherichia_coli_FDAARGOS_170__.RAST.CDS.1869